Pathway: Base excision repair - Desulfobacca acetoxidans
KEGG pathway dao03410
Organism: Desulfobacca acetoxidans (Prokaryotes > Bacteria > Thermodesulfobacteriota > Desulfobacca)
Derived from the reference map by orthology, which does not show that the pathway is active here.
Only part of this genome's gene assignments is listed here.
Class: Genetic Information Processing > Replication and repair

Genes:
Desac_2339: apurinic endonuclease Apn1 [K01151; EC 3.1.21.2]
Desac_2405: DNA ligase [K01972; EC 6.5.1.2]
Desac_0173: DNA polymerase I [K02335; EC 2.7.7.7]
Desac_0324: HhH-GPD family protein [K03575; EC 3.2.2.31]
Desac_2566: Formamidopyrimidine-DNA glycosylase [K10563; EC 3.2.2.23, 4.2.99.18]
Desac_2551: endonuclease III [K10773; EC 3.2.2.-, 4.2.99.18]
Desac_2317: phage SPO1 DNA polymerase-related protein [K21929; EC 3.2.2.27]
